Protein biosynthesis > organelle machinery > mitochondrial ribosome > large ribosomal subunit proteome > component mtRPL9
Setaria italica, MapMan bin assignment (PLAZA 5.0)

Identifier: 17.7.1.1.9
Parent bin: Protein biosynthesis > organelle machinery > mitochondrial ribosome > large ribosomal subunit proteome

Genes assigned to this bin (1):
- Seita.6G084200
